KN541120.1_FG002 targets (part 3 of 3)
Oryza longistaminata, PlantRegMap

Method: promoter motif matches that lie in conserved elements or pass the FunTFBS conservation filter

Targets with a motif in a conserved element, continued:
KN539125.1_FG012, KN539125.1_FG019, KN539127.1_FG001, KN539129.1_FG003, KN539129.1_FG004, KN539130.1_FG005, KN539130.1_FG006, KN539131.1_FG002, KN539131.1_FG003, KN539131.1_FG008, KN539132.1_FG006, KN539133.1_FG008, KN539133.1_FG012, KN539133.1_FG013, KN539134.1_FG005, KN539134.1_FG008, KN539135.1_FG005, KN539135.1_FG006, KN539135.1_FG007, KN539135.1_FG010, KN539136.1_FG004, KN539137.1_FG003, KN539138.1_FG006, KN539140.1_FG002, KN539143.1_FG002,
KN539143.1_FG007, KN539143.1_FG008, KN539143.1_FG009, KN539143.1_FG017, KN539145.1_FG001, KN539145.1_FG004, KN539145.1_FG010, KN539146.1_FG001, KN539147.1_FG004, KN539149.1_FG006, KN539149.1_FG009, KN539149.1_FG014, KN539150.1_FG003, KN539151.1_FG008, KN539151.1_FG013, KN539152.1_FG003, KN539152.1_FG011, KN539155.1_FG009, KN539156.1_FG001, KN539157.1_FG011, KN539157.1_FG012, KN539157.1_FG014, KN539158.1_FG002, KN539158.1_FG005, KN539158.1_FG006,
KN539158.1_FG007, KN539159.1_FG011, KN539161.1_FG015, KN539162.1_FG008, KN539163.1_FG007, KN539165.1_FG011, KN539166.1_FG004, KN539167.1_FG008, KN539167.1_FG011, KN539168.1_FG003, KN539172.1_FG004, KN539174.1_FG007, KN539176.1_FG014, KN539176.1_FG015, KN539176.1_FG017, KN539176.1_FG018, KN539178.1_FG011, KN539179.1_FG006, KN539179.1_FG009, KN539179.1_FG010, KN539180.1_FG013, KN539180.1_FG017, KN539183.1_FG007, KN539183.1_FG009, KN539183.1_FG013,
KN539185.1_FG001, KN539185.1_FG003, KN539185.1_FG005, KN539185.1_FG008, KN539185.1_FG009, KN539186.1_FG007, KN539187.1_FG007, KN539187.1_FG008, KN539188.1_FG015, KN539189.1_FG002, KN539191.1_FG006, KN539193.1_FG004, KN539193.1_FG007, KN539195.1_FG003, KN539195.1_FG005, KN539195.1_FG012, KN539195.1_FG014, KN539196.1_FG007, KN539196.1_FG010, KN539198.1_FG005, KN539198.1_FG007, KN539198.1_FG010, KN539199.1_FG002, KN539201.1_FG014, KN539202.1_FG007,
KN539204.1_FG003, KN539204.1_FG005, KN539204.1_FG006, KN539205.1_FG005, KN539205.1_FG013, KN539205.1_FG016, KN539207.1_FG004, KN539207.1_FG005, KN539207.1_FG007, KN539208.1_FG002, KN539208.1_FG005, KN539209.1_FG007, KN539211.1_FG011, KN539214.1_FG005, KN539216.1_FG008, KN539217.1_FG001, KN539217.1_FG002, KN539217.1_FG007, KN539220.1_FG008, KN539221.1_FG005, KN539221.1_FG011, KN539223.1_FG003, KN539223.1_FG012, KN539223.1_FG013, KN539224.1_FG002,
KN539225.1_FG007, KN539227.1_FG001, KN539227.1_FG006, KN539227.1_FG014, KN539227.1_FG017, KN539228.1_FG009, KN539229.1_FG003, KN539230.1_FG001, KN539232.1_FG001, KN539232.1_FG010, KN539234.1_FG013, KN539235.1_FG007, KN539236.1_FG004, KN539236.1_FG009, KN539239.1_FG008, KN539239.1_FG009, KN539240.1_FG003, KN539240.1_FG007, KN539241.1_FG009, KN539243.1_FG007, KN539245.1_FG010, KN539246.1_FG001, KN539246.1_FG008, KN539246.1_FG015, KN539247.1_FG003,
KN539248.1_FG003, KN539251.1_FG006, KN539253.1_FG016, KN539254.1_FG003, KN539256.1_FG003, KN539256.1_FG005, KN539256.1_FG013, KN539260.1_FG002, KN539260.1_FG014, KN539261.1_FG010, KN539263.1_FG001, KN539263.1_FG004, KN539266.1_FG001, KN539266.1_FG002, KN539268.1_FG002, KN539268.1_FG004, KN539270.1_FG005, KN539271.1_FG002, KN539271.1_FG008, KN539274.1_FG008, KN539274.1_FG012, KN539274.1_FG015, KN539274.1_FG019, KN539275.1_FG005, KN539276.1_FG001,
KN539276.1_FG003, KN539276.1_FG005, KN539276.1_FG007, KN539276.1_FG011, KN539276.1_FG013, KN539277.1_FG013, KN539277.1_FG016, KN539278.1_FG012, KN539280.1_FG001, KN539280.1_FG002, KN539281.1_FG002, KN539281.1_FG004, KN539281.1_FG005, KN539282.1_FG002, KN539282.1_FG004, KN539283.1_FG013, KN539284.1_FG003, KN539284.1_FG006, KN539284.1_FG010, KN539284.1_FG012, KN539286.1_FG001, KN539286.1_FG006, KN539286.1_FG010, KN539287.1_FG007, KN539288.1_FG005,
KN539288.1_FG007, KN539288.1_FG013, KN539288.1_FG014, KN539289.1_FG003, KN539289.1_FG007, KN539289.1_FG009, KN539293.1_FG003, KN539293.1_FG007, KN539295.1_FG006, KN539296.1_FG003, KN539297.1_FG006, KN539298.1_FG011, KN539300.1_FG004, KN539306.1_FG006, KN539306.1_FG007, KN539308.1_FG004, KN539311.1_FG003, KN539312.1_FG001, KN539312.1_FG003, KN539312.1_FG006, KN539314.1_FG008, KN539315.1_FG013, KN539317.1_FG001, KN539318.1_FG004, KN539318.1_FG007,
KN539320.1_FG005, KN539323.1_FG001, KN539323.1_FG003, KN539323.1_FG015, KN539326.1_FG004, KN539328.1_FG007, KN539329.1_FG006, KN539329.1_FG009, KN539329.1_FG015, KN539331.1_FG003, KN539331.1_FG006, KN539331.1_FG009, KN539335.1_FG005, KN539335.1_FG007, KN539337.1_FG001, KN539337.1_FG006, KN539337.1_FG008, KN539337.1_FG010, KN539337.1_FG012, KN539337.1_FG013, KN539337.1_FG015, KN539340.1_FG003, KN539340.1_FG006, KN539340.1_FG011, KN539346.1_FG007,
KN539346.1_FG008, KN539349.1_FG005, KN539349.1_FG006, KN539351.1_FG005, KN539352.1_FG006, KN539353.1_FG009, KN539355.1_FG013, KN539356.1_FG003, KN539356.1_FG008, KN539357.1_FG005, KN539357.1_FG010, KN539358.1_FG001, KN539359.1_FG008, KN539359.1_FG009, KN539359.1_FG012, KN539360.1_FG006, KN539360.1_FG011, KN539360.1_FG014, KN539361.1_FG007, KN539362.1_FG012, KN539366.1_FG006, KN539368.1_FG003, KN539370.1_FG004, KN539370.1_FG006, KN539370.1_FG007,
KN539371.1_FG003, KN539371.1_FG009, KN539371.1_FG014, KN539372.1_FG004, KN539373.1_FG005, KN539374.1_FG011, KN539377.1_FG002, KN539386.1_FG006, KN539387.1_FG003, KN539387.1_FG005, KN539387.1_FG007, KN539390.1_FG004, KN539390.1_FG011, KN539391.1_FG008, KN539392.1_FG007, KN539392.1_FG010, KN539393.1_FG014, KN539394.1_FG001, KN539403.1_FG001, KN539403.1_FG004, KN539405.1_FG003, KN539405.1_FG009, KN539405.1_FG011, KN539405.1_FG013, KN539406.1_FG002,
KN539406.1_FG004, KN539406.1_FG008, KN539411.1_FG002, KN539412.1_FG002, KN539413.1_FG004, KN539414.1_FG005, KN539414.1_FG007, KN539416.1_FG001, KN539416.1_FG009, KN539417.1_FG005, KN539417.1_FG006, KN539420.1_FG004, KN539420.1_FG006, KN539420.1_FG009, KN539421.1_FG003, KN539422.1_FG002, KN539422.1_FG004, KN539423.1_FG003, KN539424.1_FG012, KN539425.1_FG001, KN539426.1_FG004, KN539431.1_FG005, KN539431.1_FG008, KN539431.1_FG010, KN539432.1_FG005,
KN539433.1_FG001, KN539434.1_FG001, KN539434.1_FG006, KN539435.1_FG009, KN539437.1_FG005, KN539437.1_FG008, KN539441.1_FG003, KN539441.1_FG004, KN539441.1_FG008, KN539442.1_FG006, KN539442.1_FG009, KN539443.1_FG004, KN539443.1_FG011, KN539444.1_FG001, KN539445.1_FG008, KN539446.1_FG001, KN539448.1_FG007, KN539449.1_FG002, KN539449.1_FG004, KN539450.1_FG006, KN539451.1_FG007, KN539452.1_FG005, KN539452.1_FG010, KN539453.1_FG009, KN539454.1_FG009,
KN539456.1_FG003, KN539456.1_FG004, KN539457.1_FG001, KN539457.1_FG006, KN539458.1_FG003, KN539458.1_FG005, KN539458.1_FG012, KN539460.1_FG007, KN539461.1_FG002, KN539462.1_FG001, KN539462.1_FG003, KN539464.1_FG003, KN539464.1_FG004, KN539465.1_FG002, KN539465.1_FG004, KN539465.1_FG008, KN539465.1_FG014, KN539469.1_FG003, KN539470.1_FG006, KN539472.1_FG003, KN539473.1_FG003, KN539473.1_FG004, KN539473.1_FG008, KN539475.1_FG005, KN539475.1_FG011,
KN539477.1_FG001, KN539477.1_FG002, KN539477.1_FG005, KN539477.1_FG008, KN539478.1_FG004, KN539478.1_FG011, KN539479.1_FG004, KN539479.1_FG013, KN539480.1_FG007, KN539482.1_FG004, KN539483.1_FG007, KN539484.1_FG001, KN539484.1_FG002, KN539486.1_FG008, KN539487.1_FG004, KN539487.1_FG008, KN539491.1_FG010, KN539495.1_FG006, KN539496.1_FG003, KN539496.1_FG008, KN539496.1_FG014, KN539498.1_FG009, KN539499.1_FG001, KN539501.1_FG001, KN539502.1_FG001,
KN539502.1_FG004, KN539502.1_FG007, KN539504.1_FG001, KN539504.1_FG004, KN539505.1_FG005, KN539506.1_FG002, KN539506.1_FG005, KN539507.1_FG008, KN539510.1_FG008, KN539510.1_FG015, KN539515.1_FG006, KN539515.1_FG009, KN539517.1_FG002, KN539518.1_FG002, KN539521.1_FG006, KN539521.1_FG013, KN539522.1_FG003, KN539525.1_FG003, KN539528.1_FG001, KN539528.1_FG004, KN539528.1_FG005, KN539529.1_FG003, KN539531.1_FG007, KN539533.1_FG001, KN539533.1_FG002,
KN539534.1_FG004, KN539535.1_FG002, KN539536.1_FG003, KN539536.1_FG004, KN539536.1_FG009, KN539538.1_FG004, KN539538.1_FG006, KN539542.1_FG002, KN539543.1_FG001, KN539545.1_FG009, KN539545.1_FG015, KN539546.1_FG002, KN539548.1_FG004, KN539548.1_FG007, KN539548.1_FG008, KN539549.1_FG001, KN539550.1_FG012, KN539554.1_FG002, KN539556.1_FG002, KN539556.1_FG007, KN539556.1_FG008, KN539557.1_FG003, KN539557.1_FG009, KN539557.1_FG011, KN539560.1_FG006,
KN539560.1_FG010, KN539561.1_FG004, KN539562.1_FG005, KN539563.1_FG002, KN539563.1_FG009, KN539571.1_FG006, KN539572.1_FG003, KN539572.1_FG004, KN539572.1_FG005, KN539572.1_FG006, KN539575.1_FG007, KN539575.1_FG011, KN539575.1_FG015, KN539582.1_FG005, KN539582.1_FG011, KN539583.1_FG006, KN539583.1_FG008, KN539586.1_FG002, KN539594.1_FG001, KN539597.1_FG005, KN539598.1_FG007, KN539598.1_FG008, KN539600.1_FG001, KN539600.1_FG005, KN539602.1_FG003,
KN539603.1_FG001, KN539603.1_FG004, KN539603.1_FG007, KN539604.1_FG002, KN539605.1_FG004, KN539606.1_FG006, KN539612.1_FG009, KN539613.1_FG007, KN539613.1_FG009, KN539614.1_FG002, KN539616.1_FG005, KN539617.1_FG005, KN539619.1_FG003, KN539619.1_FG012, KN539619.1_FG013, KN539620.1_FG003, KN539622.1_FG002, KN539623.1_FG008, KN539625.1_FG005, KN539625.1_FG008, KN539626.1_FG006, KN539627.1_FG007, KN539628.1_FG003, KN539628.1_FG006, KN539629.1_FG007,
KN539630.1_FG001, KN539631.1_FG007, KN539631.1_FG008, KN539631.1_FG009, KN539632.1_FG006, KN539633.1_FG008, KN539635.1_FG003, KN539635.1_FG011, KN539637.1_FG005, KN539637.1_FG006, KN539637.1_FG008, KN539639.1_FG002, KN539640.1_FG001, KN539640.1_FG004, KN539640.1_FG007, KN539641.1_FG005, KN539641.1_FG009, KN539643.1_FG005, KN539645.1_FG003, KN539655.1_FG004, KN539656.1_FG010, KN539661.1_FG004, KN539664.1_FG007, KN539664.1_FG008, KN539664.1_FG010,
KN539666.1_FG001, KN539666.1_FG005, KN539667.1_FG003, KN539667.1_FG006, KN539668.1_FG006, KN539669.1_FG003, KN539673.1_FG011, KN539674.1_FG006, KN539674.1_FG008, KN539678.1_FG002, KN539679.1_FG005, KN539681.1_FG009, KN539681.1_FG011, KN539681.1_FG012, KN539684.1_FG002, KN539684.1_FG003, KN539684.1_FG007, KN539684.1_FG011, KN539685.1_FG006, KN539688.1_FG007, KN539692.1_FG005, KN539692.1_FG006, KN539692.1_FG008, KN539694.1_FG007, KN539694.1_FG009,
KN539697.1_FG001, KN539697.1_FG004, KN539700.1_FG001, KN539700.1_FG002, KN539704.1_FG006, KN539705.1_FG003, KN539705.1_FG004, KN539706.1_FG004, KN539707.1_FG005, KN539707.1_FG007, KN539707.1_FG008, KN539707.1_FG010, KN539713.1_FG003, KN539713.1_FG005, KN539714.1_FG005, KN539716.1_FG003, KN539718.1_FG001, KN539719.1_FG003, KN539722.1_FG005, KN539723.1_FG006, KN539726.1_FG005, KN539728.1_FG001, KN539728.1_FG003, KN539728.1_FG004, KN539728.1_FG005,
KN539728.1_FG009, KN539731.1_FG001, KN539732.1_FG005, KN539735.1_FG001, KN539735.1_FG004, KN539735.1_FG008, KN539735.1_FG010, KN539737.1_FG008, KN539739.1_FG004, KN539743.1_FG004, KN539743.1_FG005, KN539743.1_FG006, KN539743.1_FG008, KN539752.1_FG003, KN539753.1_FG002, KN539753.1_FG003, KN539754.1_FG002, KN539755.1_FG003, KN539758.1_FG005, KN539762.1_FG007, KN539762.1_FG008, KN539763.1_FG004, KN539764.1_FG004, KN539764.1_FG005, KN539764.1_FG007,
KN539766.1_FG005, KN539767.1_FG003, KN539768.1_FG004, KN539768.1_FG006, KN539770.1_FG005, KN539771.1_FG002, KN539772.1_FG001, KN539772.1_FG009, KN539777.1_FG002, KN539777.1_FG007, KN539778.1_FG003, KN539780.1_FG004, KN539784.1_FG006, KN539786.1_FG008, KN539792.1_FG004, KN539792.1_FG005, KN539799.1_FG007, KN539800.1_FG005, KN539802.1_FG004, KN539802.1_FG005, KN539805.1_FG002, KN539806.1_FG001, KN539807.1_FG008, KN539810.1_FG006, KN539810.1_FG011,
KN539813.1_FG005, KN539814.1_FG006, KN539816.1_FG004, KN539818.1_FG001, KN539819.1_FG007, KN539821.1_FG001, KN539824.1_FG007, KN539825.1_FG005, KN539827.1_FG012, KN539828.1_FG008, KN539828.1_FG009, KN539829.1_FG004, KN539829.1_FG011, KN539829.1_FG016, KN539832.1_FG007, KN539835.1_FG005, KN539836.1_FG009, KN539839.1_FG002, KN539842.1_FG008, KN539842.1_FG010, KN539845.1_FG006, KN539845.1_FG008, KN539848.1_FG002, KN539848.1_FG008, KN539849.1_FG005,
KN539854.1_FG005, KN539858.1_FG003, KN539858.1_FG005, KN539859.1_FG002, KN539861.1_FG001, KN539861.1_FG003, KN539863.1_FG007, KN539864.1_FG005, KN539876.1_FG007, KN539877.1_FG001, KN539879.1_FG002, KN539882.1_FG005, KN539882.1_FG007, KN539883.1_FG006, KN539884.1_FG009, KN539885.1_FG002, KN539885.1_FG006, KN539893.1_FG004, KN539893.1_FG006, KN539893.1_FG008, KN539894.1_FG005, KN539894.1_FG007, KN539899.1_FG007, KN539903.1_FG011, KN539904.1_FG001,
KN539905.1_FG003, KN539906.1_FG006, KN539910.1_FG005, KN539910.1_FG008, KN539910.1_FG011, KN539914.1_FG003, KN539915.1_FG002, KN539915.1_FG007, KN539915.1_FG012, KN539915.1_FG013, KN539916.1_FG003, KN539917.1_FG003, KN539919.1_FG003, KN539920.1_FG003, KN539924.1_FG005, KN539927.1_FG003, KN539928.1_FG005, KN539929.1_FG005, KN539930.1_FG001, KN539930.1_FG009, KN539933.1_FG002, KN539935.1_FG003, KN539935.1_FG006, KN539936.1_FG008, KN539937.1_FG002,
KN539937.1_FG003, KN539937.1_FG005, KN539949.1_FG002, KN539956.1_FG003, KN539957.1_FG003, KN539960.1_FG002, KN539961.1_FG004, KN539963.1_FG013, KN539968.1_FG001, KN539968.1_FG007, KN539969.1_FG001, KN539969.1_FG003, KN539969.1_FG005, KN539974.1_FG002, KN539974.1_FG008, KN539976.1_FG009, KN539982.1_FG001, KN539982.1_FG007, KN539983.1_FG001, KN539988.1_FG001, KN539988.1_FG009, KN539991.1_FG004, KN539993.1_FG004, KN539994.1_FG002, KN539994.1_FG004,
KN539996.1_FG003, KN539997.1_FG003, KN539998.1_FG003, KN540000.1_FG002, KN540000.1_FG003, KN540001.1_FG001, KN540004.1_FG005, KN540004.1_FG006, KN540007.1_FG005, KN540009.1_FG001, KN540009.1_FG005, KN540009.1_FG007, KN540010.1_FG004, KN540011.1_FG001, KN540011.1_FG003, KN540011.1_FG004, KN540011.1_FG007, KN540012.1_FG002, KN540023.1_FG001, KN540023.1_FG007, KN540024.1_FG005, KN540026.1_FG003, KN540029.1_FG004, KN540031.1_FG001, KN540031.1_FG003,
KN540033.1_FG001, KN540033.1_FG005, KN540033.1_FG006, KN540039.1_FG003, KN540040.1_FG003, KN540044.1_FG001, KN540044.1_FG002, KN540045.1_FG005, KN540056.1_FG001, KN540057.1_FG004, KN540060.1_FG008, KN540062.1_FG003, KN540062.1_FG006, KN540063.1_FG002, KN540063.1_FG006, KN540068.1_FG001, KN540070.1_FG001, KN540070.1_FG003, KN540073.1_FG004, KN540074.1_FG004, KN540074.1_FG007, KN540074.1_FG010, KN540079.1_FG002, KN540083.1_FG003, KN540085.1_FG002,
KN540090.1_FG006, KN540094.1_FG002, KN540100.1_FG006, KN540104.1_FG004, KN540108.1_FG002, KN540111.1_FG001, KN540113.1_FG005, KN540113.1_FG008, KN540114.1_FG005, KN540116.1_FG006, KN540119.1_FG001, KN540120.1_FG001, KN540120.1_FG004, KN540122.1_FG001, KN540122.1_FG006, KN540124.1_FG005, KN540132.1_FG003, KN540132.1_FG004, KN540132.1_FG006, KN540133.1_FG003, KN540133.1_FG004, KN540135.1_FG004, KN540137.1_FG002, KN540137.1_FG004, KN540139.1_FG006,
KN540146.1_FG003, KN540146.1_FG010, KN540152.1_FG001, KN540163.1_FG003, KN540164.1_FG001, KN540166.1_FG003, KN540166.1_FG004, KN540169.1_FG007, KN540174.1_FG003, KN540176.1_FG007, KN540177.1_FG004, KN540182.1_FG004, KN540183.1_FG006, KN540184.1_FG004, KN540184.1_FG006, KN540186.1_FG004, KN540187.1_FG001, KN540192.1_FG003, KN540193.1_FG004, KN540194.1_FG001, KN540207.1_FG003, KN540208.1_FG001, KN540208.1_FG005, KN540209.1_FG005, KN540214.1_FG008,
KN540228.1_FG001, KN540228.1_FG003, KN540229.1_FG004, KN540230.1_FG003, KN540230.1_FG004, KN540233.1_FG008, KN540234.1_FG004, KN540238.1_FG003, KN540245.1_FG001, KN540245.1_FG002, KN540249.1_FG001, KN540250.1_FG002, KN540253.1_FG003, KN540255.1_FG005, KN540256.1_FG001, KN540256.1_FG006, KN540257.1_FG003, KN540259.1_FG001, KN540259.1_FG002, KN540262.1_FG001, KN540270.1_FG002, KN540270.1_FG003, KN540274.1_FG002, KN540277.1_FG001, KN540277.1_FG005,
KN540279.1_FG004, KN540283.1_FG007, KN540284.1_FG004, KN540285.1_FG001, KN540293.1_FG006, KN540295.1_FG003, KN540298.1_FG003, KN540298.1_FG004, KN540298.1_FG007, KN540299.1_FG001, KN540315.1_FG004, KN540317.1_FG002, KN540317.1_FG003, KN540322.1_FG001, KN540322.1_FG004, KN540327.1_FG002, KN540327.1_FG003, KN540327.1_FG004, KN540327.1_FG006, KN540328.1_FG002, KN540328.1_FG005, KN540329.1_FG001, KN540335.1_FG001, KN540335.1_FG003, KN540335.1_FG006,
KN540335.1_FG008, KN540336.1_FG003, KN540337.1_FG003, KN540339.1_FG004, KN540340.1_FG001, KN540340.1_FG004, KN540340.1_FG009, KN540342.1_FG001, KN540342.1_FG006, KN540344.1_FG004, KN540345.1_FG001, KN540345.1_FG011, KN540350.1_FG003, KN540350.1_FG004, KN540353.1_FG003, KN540358.1_FG003, KN540359.1_FG004, KN540359.1_FG007, KN540360.1_FG008, KN540365.1_FG004, KN540365.1_FG006, KN540368.1_FG001, KN540380.1_FG001, KN540382.1_FG004, KN540386.1_FG004,
KN540389.1_FG002, KN540391.1_FG001, KN540394.1_FG003, KN540397.1_FG001, KN540404.1_FG002, KN540404.1_FG004, KN540407.1_FG003, KN540410.1_FG002, KN540425.1_FG003, KN540425.1_FG004, KN540437.1_FG004, KN540438.1_FG002, KN540452.1_FG008, KN540455.1_FG005, KN540455.1_FG008, KN540458.1_FG007, KN540466.1_FG005, KN540466.1_FG007, KN540470.1_FG003, KN540473.1_FG005, KN540477.1_FG004, KN540484.1_FG003, KN540484.1_FG008, KN540490.1_FG001, KN540497.1_FG001,
KN540500.1_FG001, KN540503.1_FG005, KN540505.1_FG003, KN540507.1_FG007, KN540511.1_FG002, KN540522.1_FG001, KN540527.1_FG003, KN540529.1_FG003, KN540534.1_FG003, KN540538.1_FG003, KN540538.1_FG006, KN540551.1_FG002, KN540554.1_FG002, KN540561.1_FG004, KN540568.1_FG002, KN540571.1_FG004, KN540584.1_FG002, KN540584.1_FG003, KN540597.1_FG004, KN540601.1_FG003, KN540605.1_FG001, KN540609.1_FG002, KN540615.1_FG004, KN540619.1_FG001, KN540624.1_FG002,
KN540633.1_FG004, KN540645.1_FG004, KN540649.1_FG002, KN540654.1_FG001, KN540661.1_FG001, KN540670.1_FG001, KN540675.1_FG002, KN540676.1_FG003, KN540684.1_FG003, KN540686.1_FG003, KN540687.1_FG001, KN540691.1_FG002, KN540691.1_FG003, KN540693.1_FG001, KN540694.1_FG002, KN540694.1_FG004, KN540695.1_FG003, KN540695.1_FG005, KN540700.1_FG003, KN540708.1_FG001, KN540711.1_FG001, KN540711.1_FG002, KN540714.1_FG004, KN540716.1_FG001, KN540722.1_FG002,
KN540723.1_FG001, KN540739.1_FG001, KN540743.1_FG001, KN540744.1_FG002, KN540759.1_FG004, KN540771.1_FG002, KN540774.1_FG002, KN540776.1_FG004, KN540788.1_FG004, KN540792.1_FG002, KN540804.1_FG003, KN540806.1_FG007, KN540807.1_FG004, KN540808.1_FG001, KN540810.1_FG001, KN540819.1_FG003, KN540823.1_FG006, KN540825.1_FG004, KN540827.1_FG005, KN540828.1_FG001, KN540829.1_FG002, KN540829.1_FG003, KN540835.1_FG001, KN540836.1_FG001, KN540842.1_FG002,
KN540848.1_FG003, KN540858.1_FG003, KN540858.1_FG004, KN540860.1_FG002, KN540869.1_FG001, KN540874.1_FG001, KN540881.1_FG001, KN540881.1_FG005, KN540892.1_FG004, KN540895.1_FG002, KN540896.1_FG002, KN540900.1_FG001, KN540909.1_FG003, KN540909.1_FG007, KN540911.1_FG001, KN540922.1_FG003, KN540923.1_FG004, KN540923.1_FG006, KN540924.1_FG003, KN540930.1_FG002, KN540933.1_FG002, KN540940.1_FG004, KN540963.1_FG002, KN540971.1_FG003, KN540972.1_FG003,
KN540974.1_FG002, KN540977.1_FG003, KN540986.1_FG001, KN541000.1_FG001, KN541005.1_FG001, KN541019.1_FG002, KN541023.1_FG002, KN541025.1_FG003, KN541029.1_FG002, KN541030.1_FG001, KN541031.1_FG001, KN541031.1_FG002, KN541031.1_FG003, KN541042.1_FG002, KN541046.1_FG002, KN541046.1_FG004, KN541050.1_FG002, KN541050.1_FG003, KN541053.1_FG003, KN541053.1_FG004, KN541055.1_FG003, KN541058.1_FG002, KN541081.1_FG004, KN541083.1_FG002, KN541101.1_FG001,
KN541104.1_FG003, KN541107.1_FG002, KN541125.1_FG001, KN541126.1_FG001, KN541131.1_FG002, KN541136.1_FG001, KN541144.1_FG001, KN541148.1_FG001, KN541155.1_FG005, KN541160.1_FG002, KN541167.1_FG002, KN541169.1_FG002, KN541192.1_FG001, KN541195.1_FG006, KN541207.1_FG002, KN541209.1_FG007, KN541211.1_FG003, KN541224.1_FG001, KN541228.1_FG001, KN541230.1_FG005, KN541242.1_FG002, KN541249.1_FG003, KN541250.1_FG001, KN541268.1_FG003, KN541271.1_FG001,
KN541275.1_FG004, KN541279.1_FG002, KN541301.1_FG002, KN541303.1_FG002, KN541327.1_FG001, KN541329.1_FG002, KN541339.1_FG002, KN541353.1_FG003, KN541353.1_FG004, KN541392.1_FG001, KN541397.1_FG002, KN541399.1_FG003, KN541406.1_FG001, KN541421.1_FG001, KN541427.1_FG002, KN541430.1_FG001, KN541432.1_FG003, KN541434.1_FG001, KN541438.1_FG005, KN541439.1_FG001, KN541486.1_FG001, KN541489.1_FG003, KN541493.1_FG002, KN541502.1_FG002, KN541525.1_FG001,
KN541542.1_FG004, KN541560.1_FG001, KN541613.1_FG003, KN541627.1_FG002, KN541634.1_FG003, KN541654.1_FG001, KN541662.1_FG001, KN541683.1_FG003, KN541696.1_FG002, KN541704.1_FG001, KN541718.1_FG005, KN541745.1_FG001, KN541746.1_FG001, KN541764.1_FG002, KN541764.1_FG004, KN541797.1_FG002, KN541799.1_FG006, KN541800.1_FG003, KN541803.1_FG001, KN541813.1_FG003, KN541817.1_FG001, KN541828.1_FG001, KN541832.1_FG001, KN541835.1_FG001, KN541847.1_FG002,
KN541849.1_FG003, KN541883.1_FG001, KN541883.1_FG003, KN541910.1_FG002, KN541910.1_FG003, KN541915.1_FG002, KN541918.1_FG001, KN541918.1_FG002, KN541918.1_FG004, KN541922.1_FG002, KN541923.1_FG001, KN541928.1_FG003, KN541940.1_FG002, KN541960.1_FG003, KN541965.1_FG001, KN541965.1_FG002, KN542003.1_FG001, KN542003.1_FG002, KN542043.1_FG002, KN542062.1_FG001, KN542067.1_FG001, KN542067.1_FG002, KN542184.1_FG002, KN542202.1_FG001, KN542222.1_FG001,
KN542223.1_FG001, KN542245.1_FG001, KN542273.1_FG001, KN542290.1_FG002, KN542324.1_FG003, KN542333.1_FG001, KN542356.1_FG002, KN542375.1_FG002, KN542385.1_FG001, KN542407.1_FG001, KN542439.1_FG002, KN542475.1_FG003, KN542507.1_FG002, KN542559.1_FG001, KN542566.1_FG001, KN542600.1_FG003, KN542606.1_FG001, KN542648.1_FG002, KN542718.1_FG002, KN542733.1_FG002, KN542748.1_FG001, KN542751.1_FG001, KN542760.1_FG002, KN542794.1_FG003, KN542816.1_FG002,
KN542866.1_FG002, KN542946.1_FG001, KN543014.1_FG001, KN543019.1_FG003, KN543130.1_FG002, KN543140.1_FG001
